Cellular respiration > pyruvate oxidation > mitochondrial pyruvate dehydrogenase complex > component E1 heterodimer > subunit alpha
Micromonas commoda, MapMan bin assignment (PLAZA 5.0)

Identifier: 2.2.1.1.1
Parent bin: Cellular respiration > pyruvate oxidation > mitochondrial pyruvate dehydrogenase complex > component E1 heterodimer

Genes assigned to this bin (1):
- MCO06G282
